Metabolic network rhea_SOYBN of Glycine max (Soybean) (Glycine hispida): one group of reactions.

- allantoate deiminase: CO2 + NH4(+) + (S)-2-ureidoglycine <=> 2 H(+) + allantoate + H2O [generic compartment 1]. Genes: AAH or AAH2
- aminopyrimidine aminohydrolase: 4-amino-5-hydroxymethyl-2-methylpyrimidine + NH4(+) <=> 4-amino-5-aminomethyl-2-methylpyrimidine + H2O [generic compartment 1]. Genes: TENA_E
- N-formyl-4-amino-5-aminomethyl-2-methylpyrimidine + H2O <=> formate + 4-amino-5-aminomethyl-2-methylpyrimidine [generic compartment 1]. Genes: TENA_E
- hydroxyisourate hydrolase: (S)-5-hydroxyisourate + H2O <=> (S)-2-oxo-4-hydroxy-4-carboxy-5-ureidoimidazoline + H(+) [generic compartment 1]. Genes: HIUHase
- urease: hydrogencarbonate + 2 NH4(+) <=> urea + H(+) + 2 H2O [generic compartment 1]. Genes: LOC547672
- arginase: urea + L-ornithine <=> L-arginine + H2O [generic compartment 1]. Genes: AG1

Group: Hydrolases: acting on carbon-nitrogen bonds, other than peptide bonds (EC 3.5)
